CTP biosynthesis via de novo pathway in Hordeum vulgare subsp. vulgare

Class: Pyrimidine metabolism. Proteins placed by automatic annotation (unreviewed entries).

Sub-pathway: CTP from UDP
Step 2 of 2: CTP synthase (glutamine hydrolyzing) (EC 6.3.4.2). Genes: F2CRT2, F2DK95, F2DUW0, F2DZB4, F2EBR5, LOC123451190 (M0Z716), LOC123443884 (A0A8I6X1S0), LOC123443994 (A0A8I7BA32)
  UTP + L-glutamine + ATP + H2O = CTP + L-glutamate + ADP + phosphate + 2 H(+) [RHEA:26426]

Not placed at a step:
Other members. Genes: F2DSW4, F2E1B4, LOC123426630 (A0A8I6WUT7), LOC123452239 (A0A8I6WVQ1), LOC123443884 (A0A8I6WZ73), LOC123445629 (A0A8I6XD47), LOC123399327 (A0A8I6XPF0)
